Organism: Ananas comosus
Source: MapMan bin assignment (PLAZA 5.0)

Adaptor protein (4):
Aco019353 LOC109712189 Aco008290 Aco018333

Regulatory protein (1):
- LOC109716804 (VHS domain-containing protein At3g16270-like)

Uncoating protein (5):
Aco000082, Aco019206, LOC109728005, Aco005366, Aco012774

Assembly protein (1):
Aco001367

MapMan bin: Vesicle trafficking > post-Golgi trafficking > clathrin coated vesicle (CCV) machinery > CCV accessory factor activities
Identifier: 22.3.1.8
Parent bin: Vesicle trafficking > post-Golgi trafficking > clathrin coated vesicle (CCV) machinery
Child terms with annotated genes: Vesicle trafficking > post-Golgi trafficking > clathrin coated vesicle (CCV) machinery > CCV accessory factor activities > adaptor protein (ECA1/2) (4); Vesicle trafficking > post-Golgi trafficking > clathrin coated vesicle (CCV) machinery > CCV accessory factor activities > regulatory protein (MTV1) (1); Vesicle trafficking > post-Golgi trafficking > clathrin coated vesicle (CCV) machinery > CCV accessory factor activities > clathrin uncoating protein (AUL) (5); Vesicle trafficking > post-Golgi trafficking > clathrin coated vesicle (CCV) machinery > CCV accessory factor activities > clathrin assembly protein (PICALM9) (1)
